Organism: Oryza meyeriana var. granulata. Proteins placed by automatic annotation (unreviewed entries).

Sub-pathway: CTP from cytidine
Step 1 of 3: uridine/cytidine kinase (EC 2.7.1.48). Genes: E2562_037650 (A0A6G1CMR4), E2562_028966 (A0A6G1DPP9), E2562_028520 (A0A6G1DPX2)
  uridine + ATP = UMP + ADP + H(+) [RHEA:16825]
  cytidine + ATP = CMP + ADP + H(+) [RHEA:24674]
Step 1 of 3: uridine/cytidine kinase (EC 2.7.1.48). Genes: E2562_028966 (A0A6G1DNS5), E2562_028520 (A0A6G1DPK5), E2562_019203 (A0A6G1FA41)
  cytidine + ATP = CMP + ADP + H(+) [RHEA:24674]
  uridine + ATP = UMP + ADP + H(+) [RHEA:16825]

Pathway: CTP biosynthesis via salvage pathway (pyrimidine metabolism) in Oryza meyeriana var. granulata.
